One subsystem of AGORA2 Corynebacterium ureicelerivorans DSM 45051, a genome-scale metabolic model of Corynebacterium ureicelerivorans DSM 45051, version 2.01: 11 reactions and 10 genes.

1. 3,4-Dihydroxy-2-butanone-4-phosphate synthase, EC 4.1.99.12
   D-ribulose 5-phosphate(2-) -> 3,4-dihydroxy-2-butanone 4-phosphate + Formate + H+  (cytosol)
   Genes: g.244935.CDS.1061 and g.244935.CDS.1061

2. riboflavin synthase, EC 2.5.1.9
   4-(1-D-Ribitylamino)-5-aminouracil + 3,4-dihydroxy-2-butanone 4-phosphate -> 6,7-Dimethyl-8-(1-D-ribityl)lumazine + 2 H2O + phosphate  (cytosol)
   Genes: g.244935.CDS.1895

3. riboflavin synthase, EC 2.5.1.9
   2 6,7-Dimethyl-8-(1-D-ribityl)lumazine -> 4-(1-D-Ribitylamino)-5-aminouracil + Riboflavin  (cytosol)
   Genes: g.244935.CDS.1230

4. Riboflavin Kinase, EC 2.7.1.26
   ATP + Riboflavin -> ADP + FMN + H+  (cytosol)
   Genes: g.244935.CDS.1648 and g.244935.CDS.1648

5. FMN Adenylyltransferase, EC 2.7.7.2
   ATP + FMN + H+ -> FAD + Diphosphate  (cytosol)
   Genes: g.244935.CDS.1648 and g.244935.CDS.1648

6. GTP cyclohydrolase II, EC 3.5.4.25
   GTP + 3 H2O -> 2,5-Diamino-6-hydroxy-4-(5-phosphoribosylamino)-pyrimidine + Formate + 2 H+ + Diphosphate  (cytosol)
   Genes: g.244935.CDS.1061

7. diaminohydroxyphosphoribosylaminopyrimidine deaminase, EC 3.5.4.26
   2,5-Diamino-6-hydroxy-4-(5-phosphoribosylamino)-pyrimidine + H2O + H+ -> 5-Amino-6-(5-phosphoribosylamino)uracil + Ammonium  (cytosol)
   Genes: g.244935.CDS.1084 and g.244935.CDS.1084

8. 5-amino-6-(5-phosphoribosylamino)uracil reductase, EC 1.1.1.193
   5-Amino-6-(5-phosphoribosylamino)uracil + H+ + NADPH -> 5-Amino-6-(5-phosphoribitylamino)uracil + NADP+  (cytosol)
   Genes: g.244935.CDS.1084 or g.244935.CDS.1084

9. pyrimidine phosphatase, EC 3.1.3.-
   5-Amino-6-(5-phosphoribitylamino)uracil + H2O -> 4-(1-D-Ribitylamino)-5-aminouracil + phosphate  (cytosol)

10. GTP diphosphokinase, EC 2.7.6.5
   ATP + GTP -> AMP + Guanosine 3-diphosphate 5-triphosphate + H+  (cytosol)
   Genes: g.244935.CDS.1060 or g.244935.CDS.1743

11. 5-Nucleotidase (dTMP), EC 3.1.3.35, 3.1.3.5, 3.1.3.89
   H2O + NMN -> phosphate + N-Ribosylnicotinamide  (cytosol)
   Genes: g.244935.CDS.267 or g.244935.CDS.1156 or g.244935.CDS.1436

Genes: g.244935.CDS.1084, g.244935.CDS.1061, g.244935.CDS.1648, g.244935.CDS.1060, g.244935.CDS.1743, g.244935.CDS.267, g.244935.CDS.1156, g.244935.CDS.1436, g.244935.CDS.1895, g.244935.CDS.1230

Subsystem: Vitamin B2 metabolism